FSTL1
Organism: Pan troglodytes

Receptors in cell-cell communication lists:
1. CD14: listed by ConnectomeDB2025; inferred from the human pair; PMID 22265692
2. DIP2A: listed by ConnectomeDB2025; inferred from the human pair; PMID 20054002
3. FZD4: listed by ConnectomeDB2025; inferred from the human pair; PMID 35525270